Lysine degradation in Halovivax ruber (strain DSM 18193 / JCM 13892 / XH-70)
Subsystem of Path2Models BMID000000142256, a genome-scale metabolic model of Halovivax ruber (strain DSM 18193 / JCM 13892 / XH-70). It holds 5 reactions and 9 genes.
The model assigns no subsystems; reactions are grouped by the KEGG pathway of their KEGG reaction, so a group may be only a fragment of its pathway. Arrows are two-way because the pipeline did not curate directions.

1. Acetyl-CoA:acetyl-CoA C-acetyltransferase, EC 2.3.1.16, 2.3.1.9
   CoA + acetoacetyl-CoA(4-) ⇌ 2 acetyl-CoA(4-)  (intracellular)
   Genes: HALRU_RS01045 [Halru_0219] or HALRU_RS05300 [Halru_1094] or HALRU_RS07590 [Halru_1565]

2. L-2-aminoadipate:2-oxoglutarate aminotransferase, EC 2.6.1.39
   2-oxoglutarate + L-2-aminoadipate ⇌ 2-oxoadipate(2-) + L-glutamate  (intracellular)
   Genes: HALRU_RS08895 [Halru_1837]

3. Glutaryl-CoA:(acceptor) 2,3-oxidoreductase (decarboxylating), EC 1.3.8.6, 1.3.99.7
   CO(2) + crotonoyl-CoA(4-) + a reduced electron-transfer flavoprotein ⇌ Electron-transferring flavoprotein + glutaryl-CoA(5-)  (intracellular)
   Genes: HALRU_RS12290 [Halru_2532]

4. (S)-3-Hydroxybutanoyl-CoA:NAD+ oxidoreductase, EC 1.1.1.157, 1.1.1.211, 1.1.1.35
   H(+) + NADH(2-) + acetoacetyl-CoA(4-) ⇌ (S)-3-hydroxybutanoyl-CoA(4-) + NAD(+)  (intracellular)
   Genes: HALRU_RS06015 [Halru_1243] or HALRU_RS08270 [Halru_1708] or HALRU_RS06450 [Halru_1331]

5. (S)-3-Hydroxybutanoyl-CoA hydro-lyase, EC 4.2.1.-, 4.2.1.116, 4.2.1.17, 4.2.1.55
   H2O + crotonoyl-CoA(4-) ⇌ (S)-3-hydroxybutanoyl-CoA(4-)  (intracellular)
   Genes: HALRU_RS06450 [Halru_1331] or HALRU_RS08265 [Halru_1707]

Genes: HALRU_RS01045, HALRU_RS05300, HALRU_RS07590, HALRU_RS08895, HALRU_RS12290, HALRU_RS06015, HALRU_RS08270, HALRU_RS06450, HALRU_RS08265